Protein homeostasis > proteolysis > metallopeptidase activities > FtsH endopeptidase activities > FtsH plastidial protease complexes
Oryza sativa ssp. indica, MapMan bin assignment (PLAZA 5.0)

Identifier: 19.4.5.8.2
Parent bin: Protein homeostasis > proteolysis > metallopeptidase activities > FtsH endopeptidase activities
Child terms with annotated genes: Protein homeostasis > proteolysis > metallopeptidase activities > FtsH endopeptidase activities > FtsH plastidial protease complexes > component FtsH1/2/5/6/8 (3); Protein homeostasis > proteolysis > metallopeptidase activities > FtsH endopeptidase activities > FtsH plastidial protease complexes > component FtsH7/9 (1)

Protein homeostasis > proteolysis > metallopeptidase activities > FtsH endopeptidase activities > FtsH plastidial protease complexes > component FtsH1/2/5/6/8 (3):
OsR498G0611932200.01, OsR498G0613331200.01, OsR498G0613145400.01

Protein homeostasis > proteolysis > metallopeptidase activities > FtsH endopeptidase activities > FtsH plastidial protease complexes > component FtsH7/9 (1):
- OsR498G0204425300.01
